Aminobenzoate degradation - Salicibibacter cibarius
KEGG pathway scia00627
Organism: Salicibibacter cibarius (Prokaryotes > Bacteria > Bacilli > Salicibibacter)
Projected from a reference pathway through KEGG orthologs, so not all of it need apply to this organism.
Class: Metabolism > Xenobiotics biodegradation and metabolism

## Reactions
  Benzoyl phosphate => Benzoate. Benzoyl phosphate + H2O <=> Benzoate + Orthophosphate (R01421, EC 3.6.1.7). Catalysed by acylphosphatase: HUG15_08530.
  Phenol => 4-Hydroxybenzoate. 4-Hydroxybenzoate <=> Phenol + CO2 (R01238, EC 4.1.1.61). Catalysed by flavin prenyltransferase: HUG15_17555, HUG15_10895.
  Benzonitrile => Benzoate. Benzonitrile + 2 H2O <=> Benzoate + Ammonia (R05591, EC 3.5.5.1). Catalysed by nitrilase: HUG15_08985.
  Benzamide => Benzoate. Benzamide + H2O <=> Benzoate + Ammonia (R05590, EC 3.5.1.4). Catalysed by amidase: HUG15_04640, HUG15_02860.
  3-Hydroxy-5-oxohexanoate => 3-Hydroxy-5-oxohexanoyl-CoA. 3-Hydroxy-5-oxohexanoate + Acetyl-CoA <=> 3-Hydroxy-5-oxohexanoyl-CoA + Acetate (R07832, EC 2.8.3.8). Catalysed by acetate CoA/acetoacetate CoA-transferase beta subunit: HUG15_01445.
